# Citrate cycle (TCA cycle) - Ignavigranum ruoffiae
KEGG pathway iru00020
Organism: Ignavigranum ruoffiae (Prokaryotes > Bacteria > Bacilli > Ignavigranum)
Projected from a reference pathway through KEGG orthologs, so not all of it need apply to this organism.
Only part of this genome's gene assignments is listed here.
Class: Metabolism > Carbohydrate metabolism

## Pyruvate oxidation, pyruvate => acetyl-CoA (module M00307, complete in this genome)
(1) Pyruvate + Thiamin diphosphate => 2-(alpha-Hydroxyethyl)thiamine diphosphate. Pyruvate + Thiamin diphosphate <=> 2-(alpha-Hydroxyethyl)thiamine diphosphate + CO2 (R00014, EC 1.2.4.1). Catalysed by pyruvate dehydrogenase E1 component subunit alpha: pdhA (M0R79_09085); pyruvate dehydrogenase E1 component subunit beta: M0R79_09080.
(2) 2-(alpha-Hydroxyethyl)thiamine diphosphate + Enzyme N6-(lipoyl)lysine <=> [Dihydrolipoyllysine-residue acetyltransferase] S-acetyldihydrolipoyllysine + Thiamin diphosphate (R03270, EC 1.2.4.1). Catalysed by pyruvate dehydrogenase E1 component subunit alpha: pdhA; pyruvate dehydrogenase E1 component subunit beta: M0R79_09080.
(3) [Dihydrolipoyllysine-residue acetyltransferase] S-acetyldihydrolipoyllysine <=> Acetyl-CoA + Enzyme N6-(dihydrolipoyl)lysine. Acetyl-CoA + Enzyme N6-(dihydrolipoyl)lysine <=> CoA + [Dihydrolipoyllysine-residue acetyltransferase] S-acetyldihydrolipoyllysine (R02569, EC 2.3.1.12). Catalysed by pyruvate dehydrogenase E2 component (dihydrolipoyllysine-residue acetyltransferase): M0R79_09075.
  Alternative to steps 1-3: Pyruvate => Acetyl-CoA. Pyruvate + CoA + NAD+ <=> Acetyl-CoA + CO2 + NADH + H+ (R00209, EC 1.2.1.104). Catalysed by pyruvate dehydrogenase E1 component subunit alpha: pdhA; pyruvate dehydrogenase E1 component subunit beta: M0R79_09080; dihydrolipoyl dehydrogenase: lpdA (M0R79_01330), lpdA (M0R79_09070); pyruvate dehydrogenase E2 component (dihydrolipoyllysine-residue acetyltransferase): M0R79_09075.
(4) Enzyme N6-(dihydrolipoyl)lysine <=> Enzyme N6-(lipoyl)lysine. Enzyme N6-(dihydrolipoyl)lysine + NAD+ <=> Enzyme N6-(lipoyl)lysine + NADH + H+ (R07618, EC 1.8.1.4). Catalysed by dihydrolipoyl dehydrogenase: lpdA.

## Further reactions
  Fumarate <=> (S)-Malate. (S)-Malate <=> Fumarate + H2O (R01082, EC 4.2.1.2). Catalysed by fumarate hydratase, class II: fumC (M0R79_00045).

## Modules complete in this genome
  Pyruvate oxidation, pyruvate => acetyl-CoA (M00307)
